# Toll-like receptor signaling pathway - Penaeus vannamei (Pacific white shrimp)
KEGG pathway pvm04620
Organism: Penaeus vannamei (Pacific white shrimp) (Eukaryotes > Animals > other Arthropods > Crustaceans)
Projected from a reference pathway through KEGG orthologs, so not all of it need apply to this organism.
Class: Organismal Systems > Immune system

Specific families of pattern recognition receptors are responsible for detecting microbial pathogens and generating innate immune responses. Toll-like receptors (TLRs) are membrane-bound receptors identified as homologs of Toll in Drosophila. Mammalian TLRs are expressed on innate immune cells, such as macrophages and dendritic cells, and respond to the membrane components of Gram-positive or Gram-negative bacteria. Pathogen recognition by TLRs provokes rapid activation of innate immunity by inducing production of proinflammatory cytokines and upregulation of costimulatory molecules. TLR signaling pathways are separated into two groups: a MyD88-dependent pathway that leads to the production of proinflammatory cytokines with quick activation of NF-{kappa}B and MAPK, and a MyD88-independent pathway associated with the induction of IFN-beta and IFN-inducible genes, and maturation of dendritic cells with slow activation of NF-{kappa}B and MAPK.

## Interactions and regulation (reference wiring, genes placed by orthology)
  113811220 [RAC1] activates Pi3K92E/Pi3K21B/113818252 [PIK3CA_B_D].
  Pi3K92E/Pi3K21B/113818252 [PIK3CA_B_D] indirectly activates Akt.
  Akt indirectly activates 113806131 [NFKB1].
  113809220 [MAP3K7IP1]/113817175 [MAP3K7IP1] binds 113820640 [MAP3K7].
  113820640 [MAP3K7] activates 113806070 [MAP2K3] and 113821072 [MAP2K4] by phosphorylation.
  113821072 [MAP2K4] phosphorylates 113819710 [JNK]/138860386 [JNK].
  113819710 [JNK]/138860386 [JNK] phosphorylates 113800779 [JUN].
  113806070 [MAP2K3] phosphorylates 113815719 [P38].
  113815719 [P38] activates 113800779 [JUN].
  IKKbeta activates 113806131 [NFKB1].
  113823636 [NFKBIA] inhibits 113806131 [NFKB1].
  The complex of 113827503 [IRAK1] + 113829427 [IRAK4] activates 113823555 [TRAF6].
  113823555 [TRAF6] activates 113820640 [MAP3K7].
  113823555 [TRAF6] activates 113820640 [MAP3K7].
  Dsor1 phosphorylates rl.
  rl activates 113800779 [JUN].
  113829427 [IRAK4] binds 113823555 [TRAF6].
  113829427 [IRAK4] activates 113827503 [IRAK1] by phosphorylation.

## Genes
  113811220: ras-related C3 botulinum toxin substrate 1 [K04392]
  Pi3K92E (113812601): phosphatidylinositol 4,5-bisphosphate 3-kinase catalytic subunit delta isoform isoform X1 [K00922; EC 2.7.1.153]
  113818252: LOW QUALITY PROTEIN: phosphatidylinositol 4,5-bisphosphate 3-kinase catalytic subunit alpha isoform [K00922; EC 2.7.1.153]
  Pi3K21B (113810630): phosphatidylinositol 3-kinase regulatory subunit alpha isoform X1 [K02649]
  Akt (113812859): RAC-alpha serine/threonine-protein kinase isoform X1 [K04456; EC 2.7.11.1]
  113822604: uncharacterized protein isoform X1 [K04398; EC 3.4.22.61]
  113829427: uncharacterized protein isoform X1 [K04733; EC 2.7.11.1]
  113827503: uncharacterized protein [K04730; EC 2.7.11.1]
  113823555: TNF receptor-associated factor 6-like [K03175; EC 2.3.2.27]
  113809220: TGF-beta-activated kinase 1 and MAP3K7-binding protein 1-like [K04403]
  113817175: TGF-beta-activated kinase 1 and MAP3K7-binding protein 1 [K04403]
  113820640: mitogen-activated protein kinase kinase kinase 7-like isoform X1 [K04427; EC 2.7.11.25]
  IKKbeta (113819389): inhibitor of nuclear factor kappa-B kinase subunit alpha [K04467; EC 2.7.11.10]
  113823636: NF-kappa-B inhibitor cactus [K04734]
  113806131: nuclear factor NF-kappa-B p105 subunit isoform X1 [K02580]
  Dsor1 (113829534): dual specificity mitogen-activated protein kinase kinase 1 isoform X1 [K04368; EC 2.7.12.2]
  rl (113801201): mitogen-activated protein kinase 1 [K04371; EC 2.7.11.24]
  113806070: LOW QUALITY PROTEIN: dual specificity mitogen-activated protein kinase kinase 6 [K04432; EC 2.7.12.2]
  113821072: dual specificity mitogen-activated protein kinase kinase 4 isoform X1 [K04430; EC 2.7.12.2]
  113815719: mitogen-activated protein kinase 14 isoform X1 [K04441; EC 2.7.11.24]
  113819710: stress-activated protein kinase JNK-like isoform X1 [K04440; EC 2.7.11.24]
  138860386: stress-activated protein kinase JNK-like isoform X1 [K04440; EC 2.7.11.24]
  113800779: transcription factor Jun [K04448]
  IKKepsilon (113828454): serine/threonine-protein kinase TBK1 isoform X1 [K05410; EC 2.7.11.10]
